Redox homeostasis > ascorbate-based redox regulation > ascorbate metabolism > L-galactose biosynthesis pathway
Fragaria vesca, MapMan bin assignment (PLAZA 5.0)

Identifier: 10.5.6.1
Parent bin: Redox homeostasis > ascorbate-based redox regulation > ascorbate metabolism
Child terms with annotated genes: Redox homeostasis > ascorbate-based redox regulation > ascorbate metabolism > L-galactose biosynthesis pathway > phosphomannose isomerase (PMI) (4); Redox homeostasis > ascorbate-based redox regulation > ascorbate metabolism > L-galactose biosynthesis pathway > phosphomannomutase (PMM) (1); Redox homeostasis > ascorbate-based redox regulation > ascorbate metabolism > L-galactose biosynthesis pathway > GDP-D-mannose pyrophosphorylase (VTC1) (1); Redox homeostasis > ascorbate-based redox regulation > ascorbate metabolism > L-galactose biosynthesis pathway > GDP-D-mannose-epimerase (GME) (1); Redox homeostasis > ascorbate-based redox regulation > ascorbate metabolism > L-galactose biosynthesis pathway > GDP-L-galactose phosphorylase (VTC2/5) (3); Redox homeostasis > ascorbate-based redox regulation > ascorbate metabolism > L-galactose biosynthesis pathway > L-galactose-1-phosphate phosphatase (VTC4) (1); Redox homeostasis > ascorbate-based redox regulation > ascorbate metabolism > L-galactose biosynthesis pathway > L-galactose dehydrogenase (GalDH) (1); Redox homeostasis > ascorbate-based redox regulation > ascorbate metabolism > L-galactose biosynthesis pathway > L-galactono-1,4-lactone dehydrogenase (GLDH) (1)

Redox homeostasis > ascorbate-based redox regulation > ascorbate metabolism > L-galactose biosynthesis pathway > phosphomannose isomerase (PMI) (4):
FvH4_5g21090 FvH4_4g27070 FvH4_4g07120 FvH4_2g35130

Redox homeostasis > ascorbate-based redox regulation > ascorbate metabolism > L-galactose biosynthesis pathway > phosphomannomutase (PMM) (1):
FvH4_7g13630

Redox homeostasis > ascorbate-based redox regulation > ascorbate metabolism > L-galactose biosynthesis pathway > GDP-D-mannose pyrophosphorylase (VTC1) (1):
- FvH4_7g23380

Redox homeostasis > ascorbate-based redox regulation > ascorbate metabolism > L-galactose biosynthesis pathway > GDP-D-mannose-epimerase (GME) (1):
FvH4_6g02980

Redox homeostasis > ascorbate-based redox regulation > ascorbate metabolism > L-galactose biosynthesis pathway > GDP-L-galactose phosphorylase (VTC2/5) (3):
FvH4_3g23310, FvH4_4g27370, FvH4_7g13380

Redox homeostasis > ascorbate-based redox regulation > ascorbate metabolism > L-galactose biosynthesis pathway > L-galactose-1-phosphate phosphatase (VTC4) (1):
- FvH4_3g00781

Redox homeostasis > ascorbate-based redox regulation > ascorbate metabolism > L-galactose biosynthesis pathway > L-galactose dehydrogenase (GalDH) (1):
FvH4_2g02330

Redox homeostasis > ascorbate-based redox regulation > ascorbate metabolism > L-galactose biosynthesis pathway > L-galactono-1,4-lactone dehydrogenase (GLDH) (1):
- FvH4_6g25110
